L-methionine biosynthesis via salvage pathway in Syntrophotalea acetylenivorans

Class: Amino-acid biosynthesis. Proteins placed by automatic annotation (unreviewed entries).

Sub-pathway: S-methyl-5-thio-alpha-D-ribose 1-phosphate from S-methyl-5'-thioadenosine (phosphorylase route)
Step 1 of 1: S-methyl-5'-thioadenosine phosphorylase (EC 2.4.2.28). Genes: mtnP (A7E78_00590, A0A1L3GKP4)
  S-methyl-5'-thioadenosine + phosphate = 5-(methylsulfanyl)-alpha-D-ribose 1-phosphate + adenine [RHEA:11852]

Sub-pathway: L-methionine from S-methyl-5-thio-alpha-D-ribose 1-phosphate
Step 1 of 6: S-methyl-5-thioribose-1-phosphate isomerase (EC 5.3.1.23). Genes: mtnA (A7E78_14285, A0A1L3GSG5)
  5-(methylsulfanyl)-alpha-D-ribose 1-phosphate = 5-(methylsulfanyl)-D-ribulose 1-phosphate [RHEA:19989]

Not placed at a step:
Member: futalosine hydrolase (EC 3.2.2.26). Genes: mqnB (A7E78_09160, A0A1L3GPW3)
  futalosine + H2O = dehypoxanthine futalosine + hypoxanthine [RHEA:25904]
